EMBL GEMs Flavobacterium haoranii DSM 22807: genome-scale metabolic model of Flavobacterium haoranii DSM 22807
Built automatically with CarveMe from the RefSeq genome (Machado et al. 2018, PMID 30192979).

The model has 1218 reactions, 931 metabolites and 488 genes. Metabolites by compartment: cytosol 691, periplasm 126, extracellular space 114.
The model file names no subsystems; reactions are grouped by the subsystem or pathway that their identifiers have in BiGG, VMH, KEGG or MetaCyc, so a group may be only a fragment of its pathway.

Subsystems (reactions, genes):
- Exchange and demand reactions: 112, 0
- Cofactor and Prosthetic Group Biosynthesis: 102, 75
- Cell Envelope Biosynthesis: 100, 41
- Nucleotide Salvage Pathway: 81, 35
- Transport, Inner Membrane: 62, 14
- Glycerophospholipid metabolism: 57, 8
- Transport, Outer Membrane Porin: 56, 3
- Alternate Carbon Metabolism: 49, 29
- Membrane Lipid Metabolism: 44, 21
- Inorganic Ion Transport and Metabolism: 34, 12
- Transport: 31, 15
- Murein Recycling: 29, 14
- Purine and Pyrimidine Biosynthesis: 23, 22
- Transport, Outer Membrane: 20, 7
- Arginine and proline metabolism: 19, 16
- Methionine Metabolism: 19, 13
- Tyrosine, Tryptophan, and Phenylalanine Metabolism: 19, 20
- Reactions with no subsystem: 19, 12
- Transport, extracellular: 17, 5
- Lysine metabolism: 16, 7
- Glycolysis / Gluconeogenesis: 16, 17
- Valine, leucine, and isoleucine metabolism: 15, 10
- Lipopolysaccharide Biosynthesis / Recycling: 15, 14
- Histidine metabolism: 14, 12
- Citric Acid Cycle: 13, 14
- Cysteine Metabolism: 13, 17
- Threonine and Lysine Metabolism: 12, 12
- Folate Metabolism: 11, 6
- Glycine and Serine Metabolism: 10, 9
- Murein Biosynthesis: 9, 5
- Amino acids and related molecules: 8, 4
- Pentose phosphate pathway: 8, 7
- 4 hydroxyphenylacetate catabolism: 7, 1
- Lipids: 7, 7
- Alanine and Aspartate Metabolism: 7, 9
- Glutamate metabolism: 7, 9
- Anaplerotic Reactions: 7, 8
- NAD Metabolism: 6, 4
- Tyrosine metabolism: 5, 4
- Oxidative Phosphorylation: 5, 8
- Lysine biosynthesis: 4, 3
- Pyrimidine metabolism: 4, 3
- Valine, leucine and isoleucine degradation: 4, 2
- Fatty acid activation: 4, 3
- Methylglyoxal Metabolism: 4, 4
- Pyruvate metabolism: 3, 3
- Fatty Acid Degradation: 3, 5
- Riboflavin metabolism: 3, 3
- Nucleotides and nucleic acids: 3, 3
- Nucleotide Metabolism: 3, 3
- TCA cycle: 3, 4
- Amino Acid Metabolism: 3, 2
- Sulfur metabolism: 3, 2
- Starch and sucrose metabolism: 3, 3
- Sterol Biosynthesis: 3, 1
- Carbohydrates and related molecules: 3, 1
- Glycine, serine, alanine, and threonine metabolism: 3, 2
- Nitrogen metabolism: 3, 2
- Fatty acid synthesis: 3, 2
- Vitamins and Cofactor Biosynthesis: 2, 2
- Propanoate metabolism: 2, 3
- Nucleotides: 2, 3
- Glycerolipid metabolism: 2, 3
- Membrane bioenergetics: 2, 1
- Purine metabolism: 2, 2
- Central Metabolism: 2, 6
- Galactose metabolism: 2, 0
- Glyoxylate and dicarboxylate metabolism: 2, 2
- Biomass and maintenance functions: 2, 3
- Gluconeogenesis: 2, 1
- Respiration: 2, 2
- Aromatic Compound degradation: 2, 1
- Ubiquinone and other terpenoid-quinone biosynthesis: 1, 1
- Urea cycle and metabolism of amino groups: 1, 1
- Aminosugars metabolism: 1, 0
- IMP Biosynthesis: 1, 2
- Starch metabolism: 1, 1
- Phenylalanine, tyrosine and tryptophan biosynthesis: 1, 2
- Cellulose Metabolism: 1, 0
- Folate biosynthesis: 1, 1
- UTP/CTP de novo Synthesis: 1, 1
- Tetrahydrobiopterin: 1, 1
- Putative Transporters: 1, 0
- Glycogen Metabolism: 1, 1
- Glutathione metabolism: 1, 1
- Butanoate metabolism: 1, 2
- Terpenoid backbone biosynthesis: 1, 1
- Citrate cycle (TCA cycle): 1, 1
- Fatty acid elongation: 1, 2
- Respiratory chain: 1, 0
- 1 2 Propanediol Catabolism: 1, 0
- Other: 1, 0
- Nitrite metabolism: 1, 1
- Homogentisate Pathway: 1, 1
- Oxidoreduction of electron transfer metabolites: 1, 0
- Lipopolysaccharide biosynthesis: 1, 1
- Cofactor and Prosthetic Group Metabolism: 1, 3
- UREA CYCLE: 1, 0

Biomass reaction Biomass reaction: 0.000215957 10-Formyltetrahydrofolate + 0.497466 L-Alanine + 0.000215957 S-Adenosyl-L-methionine + 0.286451 L-Arginine + 0.233442 L-Asparagine + 0.233442 L-Aspartate + 52.4155 ATP + 0.00504062 Calcium + 0.00504062 Chloride + 0.000557809 Coenzyme A + 9.68419e-05 Co2+ + 0.129292 CTP + 0.000686609 Cu2+ + 0.0886878 L-Cysteine + 0.0253397 DATP + 0.0261638 DCTP + 0.0261638 DGTP + 0.0253397 DTTP + 0.000215957 Flavin adenine dinucleotide oxidized + 0.00650293 Fe2+ + 0.00756142 Fe3+ + 0.254849 L-Glutamine + 0.254849 L-Glutamate + 0.59329 Glycine + 0.208303 GTP + 47.0666 H2O + 0.0917461 L-Histidine + 0.281354 L-Isoleucine + 0.189029 Potassium + 0.436303 L-Leucine + 0.332324 L-Lysine + 0.148832 L-Methionine + 0.00840103 Magnesium + 0.000215957 5,10-Methylenetetrahydrofolate + 0.000669178 Mn2+ + 9.68419e-05 Menaquinol 8 + 0.00177318 Nicotinamide adenine dinucleotide + 0.000432883 Nicotinamide adenine dinucleotide phosphate + 0.179414 L-Phenylalanine + 0.214074 L-Proline + 0.000215957 Pyridoxal 5'-phosphate + 0.000215957 Riboflavin + 0.208977 L-Serine + 0.004201 Sulfate + 0.000215957 5,6,7,8-Tetrahydrofolate + 0.000215957 Thiamine diphosphate + 0.245675 L-Threonine + 0.0550478 L-Tryptophan + 0.133541 L-Tyrosine + 0.0968419 Undecaprenyl-diphospho-N-acetylmuramoyl-(N-acetylglucosamine)-L-ala-D-glu-meso-2,6-diaminopimeloyl-D-ala-D-ala + 0.139553 UTP + 0.409798 L-Valine + 0.000330231 Zinc => 52.2462 ADP + 52.2462 H+ + 52.242 Phosphate + 0.749462 Diphosphate